A KEGG organism pathway
Organism: Kocuria sp. KD4 (Prokaryotes > Bacteria > Actinomycetota > Kocuria)
Derived from the reference map by orthology, which does not show that the pathway is active here.

Genes
- HBK84_08925: acyl-CoA dehydrogenase [K00232; EC 1.3.3.6]
- HBK84_01870: long-chain fatty acid--CoA ligase [K01897; EC 6.2.1.3]
- HBK84_07940: long-chain fatty acid--CoA ligase [K01897; EC 6.2.1.3]
- HBK84_08280: long-chain fatty acid--CoA ligase [K01897; EC 6.2.1.3]
- nudC (HBK84_04560): NAD(+) diphosphatase [K03426; EC 3.6.1.22]
- HBK84_12025: choline/carnitine O-acyltransferase [K00624; EC 2.3.1.7]
- HBK84_09915: FAD-binding oxidoreductase [K00803; EC 2.5.1.26]
- HBK84_09895: HAD-IB family hydrolase [K13356; EC 1.2.1.84]
- HBK84_10710: alanine--glyoxylate aminotransferase family protein [K00830; EC 2.6.1.44, 2.6.1.45, 2.6.1.51]
- HBK84_04265: NADP-dependent isocitrate dehydrogenase [K00031; EC 1.1.1.42]
- HBK84_02865: catalase [K03781; EC 1.11.1.6]
- HBK84_12105: catalase [K03781; EC 1.11.1.6]
- HBK84_04030: superoxide dismutase family protein [K04565; EC 1.15.1.1]
- HBK84_00225: superoxide dismutase [K04564; EC 1.15.1.1]

This pathway is Peroxisome - Kocuria sp. KD4.
KEGG pathway kod04146
Class: Cellular Processes > Transport and catabolism

Peroxisomes are essential organelles that play a key role in redox signalling and lipid homeostasis. They contribute to many crucial metabolic processes such as fatty acid oxidation, biosynthesis of ether lipids and free radical detoxification. The biogenesis of peroxisomes starts with the early peroxins PEX3, PEX16 and PEX19 and proceeds via several steps. The import of membrane proteins into peroxisomes needs PEX19 for recognition, targeting and insertion via docking at PEX3. Matrix proteins in the cytosol are recognized by peroxisomal targeting signals (PTS) and transported to the docking complex at the peroxisomal membrane. Peroxisomes' deficiencies lead to severe and often fatal inherited peroxisomal disorders (PD). PDs are usually classified in two groups. The first group is disorders of peroxisome biogenesis which include Zellweger syndrome, and the second group is single peroxisomal enzyme deficiencies.
